# Cobalamin transport and metabolism - Haloferax volcanii SVX82
KEGG pathway hln04980
Organism: Haloferax volcanii SVX82 (Prokaryotes > Archaea > Methanobacteriota > Haloferax)
The steps and any description are KEGG's general ones. This genome's genes are matched to them by orthology.
Class: Organismal Systems > Digestive system

## Interactions and regulation (reference wiring, genes placed by orthology)
- Key: -> activation, -| inhibition, => induced expression, =| repressed expression, --- binding, -+- dissociation, ..> indirect effect, -/- lost interaction, ... state change.
- pduo -> Cob(II)alamin (binding/association)
- Cobamide coenzyme --- argk

## Genes
- pduo (SVXHx_2211): Cob(I)alamin adenosyltransferase [K00798; EC 2.5.1.17]
- argk (SVXHx_0790): GTPase [K07588; EC 3.6.5.-]
